# O-Antigen repeat unit biosynthesis - Spiribacter sp. 2438
KEGG pathway spiz00542
Organism: Spiribacter sp. 2438 (Prokaryotes > Bacteria > other Gammaproteobacteria > Spiribacter)
Projected from a reference pathway through KEGG orthologs, so not all of it need apply to this organism.
Class: Metabolism > Glycan biosynthesis and metabolism

[Genes]
- GJ672_09160: hypothetical protein [K02851; EC 2.7.8.33, 2.7.8.35]
